Lysine biosynthesis - Ensifer sp. PDNC004
KEGG pathway enp00300
Organism: Ensifer sp. PDNC004 (Prokaryotes > Bacteria > Alphaproteobacteria > Ensifer)
Genes are placed on KEGG's reference pathway by orthology. The organism may not use every step.
Class: Metabolism > Amino acid metabolism

Lysine biosynthesis, succinyl-DAP pathway, aspartate => lysine (module M00016, complete in this genome):
1. L-Aspartate => 4-Phospho-L-aspartate. ATP + L-Aspartate <=> ADP + 4-Phospho-L-aspartate (R00480, EC 2.7.2.4). Catalysed by aspartate kinase: JVX98_26165.
2. 4-Phospho-L-aspartate => L-Aspartate 4-semialdehyde. L-Aspartate 4-semialdehyde + Orthophosphate + NADP+ <=> 4-Phospho-L-aspartate + NADPH + H+ (R02291, EC 1.2.1.11). Catalysed by aspartate-semialdehyde dehydrogenase: JVX98_22665.
3. L-Aspartate 4-semialdehyde => (2S,4S)-4-Hydroxy-2,3,4,5-tetrahydrodipicolinate. L-Aspartate 4-semialdehyde + Pyruvate <=> (2S,4S)-4-Hydroxy-2,3,4,5-tetrahydrodipicolinate + H2O (R10147, EC 4.3.3.7). Catalysed by 4-hydroxy-tetrahydrodipicolinate synthase: JVX98_10110, JVX98_16645, JVX98_25025, JVX98_29325, JVX98_29475, JVX98_29505, JVX98_29710, JVX98_29985.
4. (2S,4S)-4-Hydroxy-2,3,4,5-tetrahydrodipicolinate => 2,3,4,5-Tetrahydrodipicolinate. 2,3,4,5-Tetrahydrodipicolinate + NAD+ + H2O <=> (2S,4S)-4-Hydroxy-2,3,4,5-tetrahydrodipicolinate + NADH + H+ (R04198, EC 1.17.1.8). Catalysed by 4-hydroxy-tetrahydrodipicolinate reductase: JVX98_21950. Alternatively: 2,3,4,5-Tetrahydrodipicolinate + NADP+ + H2O <=> (2S,4S)-4-Hydroxy-2,3,4,5-tetrahydrodipicolinate + NADPH + H+ (R04199, EC 1.17.1.8). Catalysed by 4-hydroxy-tetrahydrodipicolinate reductase: JVX98_21950.
5. 2,3,4,5-Tetrahydrodipicolinate => N-Succinyl-2-L-amino-6-oxoheptanedioate. Succinyl-CoA + 2,3,4,5-Tetrahydrodipicolinate + H2O <=> CoA + N-Succinyl-2-L-amino-6-oxoheptanedioate (R04365, EC 2.3.1.117). Catalysed by 2,3,4,5-tetrahydropyridine-2,6-dicarboxylate N-succinyltransferase: dapD (JVX98_20210).
6. N-Succinyl-2-L-amino-6-oxoheptanedioate <=> N-Succinyl-LL-2,6-diaminoheptanedioate. N-Succinyl-LL-2,6-diaminoheptanedioate + 2-Oxoglutarate <=> N-Succinyl-2-L-amino-6-oxoheptanedioate + L-Glutamate (R04475, EC 2.6.1.17). Catalysed by acetylornithine/N-succinyldiaminopimelate aminotransferase: JVX98_19815.
7. N-Succinyl-LL-2,6-diaminoheptanedioate => LL-2,6-Diaminoheptanedioate. N-Succinyl-LL-2,6-diaminoheptanedioate + H2O <=> Succinate + LL-2,6-Diaminoheptanedioate (R02734, EC 3.5.1.18). Catalysed by succinyl-diaminopimelate desuccinylase: dapE (JVX98_20245).
8. LL-2,6-Diaminoheptanedioate <=> meso-2,6-Diaminoheptanedioate (R02735, EC 5.1.1.7). Catalysed by diaminopimelate epimerase: JVX98_23165.
9. meso-2,6-Diaminoheptanedioate => L-Lysine. meso-2,6-Diaminoheptanedioate <=> L-Lysine + CO2 (R00451, EC 4.1.1.20). Catalysed by diaminopimelate decarboxylase: lysA (JVX98_25965).

Further reactions:
- meso-2,6-Diaminoheptanedioate => UDP-N-acetylmuramoyl-L-alanyl-gamma-D-glutamyl-meso-2,6-diaminopimelate. ATP + UDP-N-acetylmuramoyl-L-alanyl-D-glutamate + meso-2,6-Diaminoheptanedioate <=> ADP + Orthophosphate + UDP-N-acetylmuramoyl-L-alanyl-gamma-D-glutamyl-meso-2,6-diaminopimelate (R02788, EC 6.3.2.13). Catalysed by UDP-N-acetylmuramoyl-L-alanyl-D-glutamate--2,6-diaminopimelate ligase: JVX98_08730.
- UDP-N-acetylmuramoyl-L-alanyl-gamma-D-glutamyl-meso-2,6-diaminopimelate => UDP-N-acetylmuramoyl-L-alanyl-D-glutamyl-6-carboxy-L-lysyl-D-alanyl-D-alanine. ATP + UDP-N-acetylmuramoyl-L-alanyl-gamma-D-glutamyl-meso-2,6-diaminopimelate + D-Alanyl-D-alanine <=> ADP + Orthophosphate + UDP-N-acetylmuramoyl-L-alanyl-D-glutamyl-6-carboxy-L-lysyl-D-alanyl-D-alanine (R04617, EC 6.3.2.10). Catalysed by UDP-N-acetylmuramoyl-tripeptide--D-alanyl-D-alanine ligase: JVX98_08735.
- L-Homoserine <=> L-Aspartate 4-semialdehyde. L-Homoserine + NAD+ <=> L-Aspartate 4-semialdehyde + NADH + H+ (R01773, EC 1.1.1.3). Catalysed by homoserine dehydrogenase: JVX98_13960.
- L-Homoserine <=> L-Aspartate 4-semialdehyde. L-Homoserine + NADP+ <=> L-Aspartate 4-semialdehyde + NADPH + H+ (R01775, EC 1.1.1.3). Catalysed by homoserine dehydrogenase: JVX98_13960.

Modules complete in this genome:
- Lysine biosynthesis, succinyl-DAP pathway, aspartate => lysine (M00016)
